Tetrahydrofolate biosynthesis in Allorhodopirellula heiligendammensis

Class: Cofactor biosynthesis. Proteins placed by automatic annotation (unreviewed entries).

Sub-pathway: 7,8-dihydrofolate from 2-amino-4-hydroxy-6-hydroxymethyl-7,8-dihydropteridine diphosphate and 4-aminobenzoate
Step 1 of 2: dihydropteroate synthase (EC 2.5.1.15). Genes: folP (Poly21_15880, A0A5C6C5L7)
  (7,8-dihydropterin-6-yl)methyl diphosphate + 4-aminobenzoate = 7,8-dihydropteroate + diphosphate [RHEA:19949]

Sub-pathway: 5,6,7,8-tetrahydrofolate from 7,8-dihydrofolate
Step 1 of 1: dihydrofolate reductase (EC 1.5.1.3). Genes: dhfrIII (Poly21_22630, A0A5C6BUA8)
  (6S)-5,6,7,8-tetrahydrofolate + NADP(+) = 7,8-dihydrofolate + NADPH + H(+) [RHEA:15009]

Not placed at a step:
Other members. Genes: folK (Poly21_38000, A0A5C6BXA9)
